1445614.3 (emmamglass/ProbioticsAndWomensHealth): Vitamin B6 metabolism
Organism: Actinotignum sanguinis
7 reactions and 7 genes.
The model file names no subsystems; reactions are grouped by the subsystem or pathway that their identifiers have in BiGG, VMH, KEGG or MetaCyc, so a group may be only a fragment of its pathway.
Identifiers like asg:FB03_06440 are KEGG genes, often of other species, which seem to stand in for this genome's matching genes.

1. 2.7.1.35 (Plastidal) (rxn38692_c), EC 2.7.1.-
   Pyridoxol + ATP ⇌ Pyridoxine phosphate + ADP + H+  (cytosol)
   Genes: asg:FB03_06440

2. 2.7.1.35 (Plastidal) (rxn38694_c)
   PM + ATP ⇌ Pyridoxamine phosphate + ADP + H+  (cytosol)
   Genes: asg:FB03_06440

3. O-Phospho-4-hydroxy-L-threonine phospho-lyase (adding water) (rxn03446_c), EC 4.2.3.1
   4-(Phosphonooxy)-threonine + H2O → 4-Hydroxy-L-threonine + Phosphate  (cytosol)
   Genes: asg:FB03_04740

4. PYRIDOXINE-4-DEHYDROGENASE-RXN (rxn38275_c), EC 1.1.1.65
   NADP + Pyridoxol ⇌ NADPH + H+ + Pyridoxal  (cytosol)
   Genes: bur:Bcep18194_B1236 or rru:Rru_A1059

5. Rxnbwi-11.D (rxn38691_c), EC 2.7.1.35
   Pyridoxal + ATP ⇌ Pyridoxal phosphate + ADP + H+  (cytosol)
   Genes: asg:FB03_06440

6. NAD-dependent threonine 4-phosphate dehydrogenase (rxn03951_c), EC 1.1.1.262
   NAD + 4-(Phosphonooxy)-threonine ⇌ 2-Amino-3-oxo-4-phosphonooxybutyrate + NADH + H+  (cytosol)
   Genes: kus:B9G99_04820 or rhj:HZY79_12550 or pacd:EGX94_08965

7. rxn05116 (rxn05116_c)
   H+ + 2-Amino-3-oxo-4-phosphonooxybutyrate → 3-Amino-2-oxopropyl phosphate + CO2  (cytosol)
   Genes: kus:B9G99_04820 or rhj:HZY79_12550 or pacd:EGX94_08965